Ergothioneine biosynthesis in Amycolatopsis jiangsuensis

Class: Amino-acid biosynthesis. Proteins placed by automatic annotation (unreviewed entries).

Member: glutamate--cysteine ligase (EC 6.3.2.2). Genes: egtA (BJY18_001153, A0A840IR69)
  L-cysteine + L-glutamate + ATP = gamma-L-glutamyl-L-cysteine + ADP + phosphate + H(+) [RHEA:13285]
Member: L-histidine N(alpha)-methyltransferase (EC 2.1.1.44). Genes: egtD (BJY18_001150, A0A840IQD4)
  L-histidine + 3 S-adenosyl-L-methionine = hercynine + 3 S-adenosyl-L-homocysteine + 3 H(+) [RHEA:38471]
Member: gamma-glutamyl hercynylcysteine S-oxide synthase (EC 1.14.99.50). Genes: egtB (BJY18_001152, A0A840IQK2)
  gamma-L-glutamyl-L-cysteine + hercynine + O2 = gamma-L-glutamyl-hercynylcysteine S-oxide + H2O [RHEA:42672]
Member: gamma-glutamyl hercynylcysteine S-oxide hydrolase (EC 3.5.1.118). Genes: egtC (BJY18_001151, A0A840IMU6)
  gamma-L-glutamyl-hercynylcysteine S-oxide + H2O = S-(hercyn-2-yl)-L-cysteine S-oxide + L-glutamate [RHEA:42684]
